Enterococcus faecalis L11
=========================

Carbohydrate-active enzymes of this genome, by CAZy family (locus or protein name [GenBank protein]).
Taxonomy ID: 1351
Lineage: cellular organisms; Bacteria; Bacillati; Bacillota; Bacilli; Lactobacillales; Enterococcaceae; Enterococcus
Glycoside Hydrolases (GH) in 47 proteins; GlycosylTransferases (GT) in 26 proteins; Polysaccharide Lyases (PL) in 1 proteins; Carbohydrate Esterases (CE) in 4 proteins; Auxiliary Activitys (AA) in 2 proteins; Carbohydrate-Binding Modules (CBM) in 8 proteins

GH1 (7): JO410_04160 [QRG98346.1]; JO410_05325 [QRG98545.1]; JO410_06730 [QRG98804.1]; JO410_10545 [QRG97030.1]; JO410_01420 [QRG97825.1]; JO410_01520 (GenA) [QRG97845.1]; JO410_01415 [QRG97824.1]
GH2 (1): JO410_11055 (EbgA) [QRG97129.1]
GH3 (1): JO410_05300 [QRG98541.1]
GH4 (1): JO410_06130 [QRG98693.1]
GH13 (3): JO410_05830 [QRG98636.1]; JO410_05825 [QRG98635.1]; JO410_06710 [QRG98801.1]
GH18 (2): JO410_01600 [QRG97860.1]; JO410_11495 [QRG97215.1]
GH18+GH20 (1): JO410_00580 [QRG97695.1]
GH23 (1): JO410_06325 [QRG98729.1]
GH25 (2): JO410_09260 [QRG96784.1]; JO410_08830 [QRG96708.1]
GH25+CBM50+CBM50 (1): JO410_08385 [QRG96625.1]
GH32 (1): JO410_06715 [QRG98882.1]
GH35 (1): JO410_07665 [QRG96492.1]
GH38 (1): JO410_07205 [QRG96403.1]
GH63 (1): JO410_00400 (YgjK) [QRG97663.1]
GH65 (2): JO410_03830 [QRG98285.1]; JO410_12810 [QRG97460.1]
GH73 (3): JO410_07745 [QRG96507.1]; JO410_09680 [QRG96866.1]; JO410_01190 [QRG97809.1]
GH73+CBM50 (1): JO410_06630 [QRG98787.1]
GH73+CBM50+CBM50 (1): JO410_10680 [QRG97057.1]
GH73+CBM50+CBM50+CBM50+CBM50+CBM50+CBM50 (1): JO410_03125 [QRG98153.1]
GH88 (1): JO410_09545 [QRG96839.1]
GH92 (1): JO410_09455 [QRG96822.1]
GH94 (1): JO410_05305 [QRG98542.1]
GH101 (1): JO410_07640 [QRG96487.1]
GH105 (1): JO410_01900 [QRG97919.1]
GH125 (1): JO410_07210 [QRG96404.1]
GH126 (1): JO410_03465 [QRG98217.1]
GH136 (1): JO410_09515 [QRG96833.1]
GH154 (1): JO410_09550 [QRG96840.1]
GH170 (3): JO410_06395 [QRG98742.1]; JO410_10005 [QRG96926.1]; JO410_03250 [QRG98177.1]
GHnc (1): JO410_02190 [QRG97970.1]
GT2 (10): JO410_09220 [QRG96776.1]; JO410_11725 [QRG97253.1]; JO410_10140 [QRG96951.1]; JO410_09350 [QRG96802.1]; JO410_09255 [QRG96783.1]; JO410_09315 [QRG96795.1]; JO410_09340 [QRG96800.1]; JO410_03480 [QRG98220.1]; JO410_09290 [QRG96790.1]; JO410_09265 [QRG96785.1]
GT2+GT2 (1): JO410_09285 [QRG96789.1]
GT4 (2): JO410_11625 (BgsA) [QRG97240.1]; JO410_11620 (BgsB) [QRG97239.1]
GT8 (2): JO410_07690 [QRG96497.1]; JO410_07695 [QRG96498.1]
GT14 (1): JO410_09240 [QRG96780.1]
GT26 (1): JO410_04990 [QRG98481.1]
GT28 (1): JO410_04035 (MurG) [QRG98322.1]
GT51 (3): JO410_04865 [QRG98457.1]; JO410_02570 [QRG98046.1]; JO410_07360 [QRG96433.1]
GT119 (4): JO410_10105 [QRG96944.1]; JO410_05585 [QRG98594.1]; JO410_10275 [QRG96977.1]; JO410_05590 [QRG98595.1]
GTnc (1): JO410_09345 [QRG96801.1]
CE4 (1): JO410_07905 [QRG96538.1]
CE7 (1): JO410_05290 [QRG98539.1]
CE9 (2): JO410_05670 (NagA) [QRG98609.1]; JO410_12300 (NagA) [QRG97362.1]
AA10 (2): JO410_13175 [QRG97527.1]; JO410_01605 [QRG97861.1]
CBM32+PL8 (1): JO410_12245 [QRG97351.1]
CBM34+GH13 (1): JO410_05820 [QRG98634.1]
CBM50 (2): JO410_06450 [QRG98752.1]; JO410_01965 [QRG97931.1]